One subsystem of EMBL GEMs Flavobacterium succinicans LMG 10402, a genome-scale metabolic model of Flavobacterium succinicans LMG 10402: 8 reactions and 9 genes.
The model file names no subsystems; reactions are grouped by the subsystem or pathway that their identifiers have in BiGG, VMH, KEGG or MetaCyc, so a group may be only a fragment of its pathway.

- ATP [cytosol] + H2O [cytosol] + Calcium [extracellular space] → ADP [cytosol] + Calcium [cytosol] + H+ [cytosol] + Phosphate [cytosol]. Calcium transport via ABC system (EC 3.6.3.8), encoded by WP_024981379.1.
- Glycerol 3-phosphate + Ubiquinone-8 → Dihydroxyacetone phosphate + Ubiquinol-8 in the cytosol. Glycerol-3-phosphate dehydrogenase (ubiquinone-8), encoded by WP_024982013.1.
- Glycerol 3-phosphate + Menaquinone 8 → Dihydroxyacetone phosphate + Menaquinol 8 in the cytosol. Glycerol-3-phosphate dehydrogenase (menaquinone-8), encoded by WP_024982013.1.
- H+ + NADPH + Ubiquinone-8 → NADP+ + Ubiquinol-8 in the cytosol. NADPH Quinone Reductase (Ubiquinone-8), encoded by WP_024980014.1.
- H+ + NADPH + Ubiquinone → NADP+ + Ubiquinol in the cytosol. QRr, encoded by WP_024980014.1.
- H+ + NADPH + Oxidized thioredoxin → NADP+ + Reduced thioredoxin in the cytosol. Thioredoxin reductase (NADPH) (EC 1.8.1.9), encoded by WP_024979892.1 or WP_024980380.1 or WP_024981320.1 or WP_024981950.1 or (WP_024979892.1 and WP_024981320.1) or (WP_024980008.1 and WP_024981320.1) or (WP_024981304.1 and WP_024981320.1).
- 2-Demethylmenaquinone 8 + Glycerol 3-phosphate → 2-Demethylmenaquinol 8 + Dihydroxyacetone phosphate in the cytosol. Glycerol-3-phosphate dehydrogenase (demethylmenaquinone-8) (EC 1.1.99.5), encoded by WP_024982013.1.
- 2-Demethylmenaquinol 8 [cytosol] + H+ [extracellular space] + Trimethylamine N-oxide [extracellular space] → 2-Demethylmenaquinone 8 [cytosol] + H2O [extracellular space] + Trimethylamine [extracellular space]. Trimethylamine N-oxide reductase (demethylmenaquinol 8), no gene assigned.

Genes: WP_024981379.1, WP_024982013.1, WP_024980014.1, WP_024979892.1, WP_024980380.1, WP_024981320.1, WP_024981950.1, WP_024980008.1, WP_024981304.1

Subsystem: Oxidative Phosphorylation